A KEGG organism pathway
Organism: Candidatus Saccharibacteria bacterium RAAC3_TM7_1 (Prokaryotes > Bacteria > Bacteria incertae sedis > unclassified Saccharibacteria)
Derived from the reference map by orthology, which does not show that the pathway is active here.

[Reactions]
* Thiamin diphosphate => Thiamin triphosphate. Thiamin diphosphate + ADP <=> Thiamin triphosphate + AMP (R11319, EC 2.7.4.3). Catalysed by adenylate kinase: RAAC3_TM7C01G0209, RAAC3_TM7C01G0525.
* [Enzyme]-cysteine + L-Cysteine => [Enzyme]-S-sulfanylcysteine. [Enzyme]-cysteine + L-Cysteine <=> [Enzyme]-S-sulfanylcysteine + L-Alanine (R07460, EC 2.8.1.7). Catalysed by cysteine desulfurase: RAAC3_TM7C01G0058.

Name of this pathway: Thiamine metabolism - Candidatus Saccharibacteria bacterium RAAC3_TM7_1
KEGG pathway sbe00730
Class: Metabolism > Metabolism of cofactors and vitamins
